MapMan bin: External stimuli response > light > red/far red light > phytochrome-mediated agravitropism
Species: Quercus lobata
Database: MapMan bin assignment (PLAZA 5.0)
Identifier: 26.1.1.8
Parent bin: External stimuli response > light > red/far red light
Child terms with annotated genes: External stimuli response > light > red/far red light > phytochrome-mediated agravitropism > regulator (GIL1) (2)

External stimuli response > light > red/far red light > phytochrome-mediated agravitropism > regulator (GIL1) (2):
LOC115973114, LOC115985439
